Lipid metabolism > fatty acid biosynthesis > plastidial fatty acid synthase (ptFAS) system > elongation of exogenous fatty acid chains
Musa acuminata, MapMan bin assignment (PLAZA 5.0)

Identifier: 5.1.4.6
Parent bin: Lipid metabolism > fatty acid biosynthesis > plastidial fatty acid synthase (ptFAS) system
Child terms with annotated genes: Lipid metabolism > fatty acid biosynthesis > plastidial fatty acid synthase (ptFAS) system > elongation of exogenous fatty acid chains > medium-chain acyl-ACP synthetase (1)

Lipid metabolism > fatty acid biosynthesis > plastidial fatty acid synthase (ptFAS) system > elongation of exogenous fatty acid chains > medium-chain acyl-ACP synthetase (1):
Ma08_g08540
